EMBL GEMs Paraglaciecola arctica BSs20135: Cofactor and Prosthetic Group Biosynthesis
Organism: Paraglaciecola arctica BSs20135
146 reactions and 141 genes.
The model file names no subsystems; reactions are grouped by the subsystem or pathway that their identifiers have in BiGG, VMH, KEGG or MetaCyc, so a group may be only a fragment of its pathway.

1. 4-amino-4-deoxychorismate synthase, EC 2.6.1.85
   Chorismate + L-Glutamine => 4-amino-4-deoxychorismate + L-Glutamate  (cytosol)
   Genes: WP_007621332.1 and WP_007622714.1

2. 4-aminobenzoate synthase, EC 4.1.3.38
   4-amino-4-deoxychorismate => 4-Aminobenzoate + H+ + Pyruvate  (cytosol)
   Genes: WP_007620495.1 or WP_007620497.1

3. Dihydropteroate synthase, EC 2.5.1.15
   4-Aminobenzoate + 6-hydroxymethyl-dihydropterin pyrophosphate => Dihydropteroate + Diphosphate  (cytosol)
   Genes: WP_007617567.1

4. Dihydrofolate synthase, EC 6.3.2.17
   ATP + Dihydropteroate + L-Glutamate => ADP + 7,8-Dihydrofolate + H+ + Phosphate  (cytosol)
   Genes: WP_007621694.1

5. Dihydrofolate reductase, EC 1.5.1.3
   7,8-Dihydrofolate + H+ + NADPH <=> NADP+ + 5,6,7,8-Tetrahydrofolate  (cytosol)
   Genes: WP_007622906.1

6. 1-deoxy-D-xylulose 5-phosphate synthase, EC 2.2.1.7
   Glyceraldehyde 3-phosphate + H+ + Pyruvate => CO2 + 1-deoxy-D-xylulose 5-phosphate  (cytosol)
   Genes: WP_007615625.1

7. 1-deoxy-D-xylulose reductoisomerase, EC 1.1.1.267
   1-deoxy-D-xylulose 5-phosphate + H+ + NADPH => 2-C-methyl-D-erythritol 4-phosphate + NADP+  (cytosol)
   Genes: WP_039989689.1

8. 2-C-methyl-D-erythritol 4-phosphate cytidylyltransferase, EC 2.7.7.60
   2-C-methyl-D-erythritol 4-phosphate + CTP + H+ => 4-(cytidine 5'-diphospho)-2-C-methyl-D-erythritol + Diphosphate  (cytosol)
   Genes: WP_039989997.1

9. 4-(cytidine 5'-diphospho)-2-C-methyl-D-erythritol kinase, EC 2.7.1.148
   4-(cytidine 5'-diphospho)-2-C-methyl-D-erythritol + ATP => 2-phospho-4-(cytidine 5'-diphospho)-2-C-methyl-D-erythritol + ADP + H+  (cytosol)
   Genes: WP_007626027.1

10. 2-C-methyl-D-erythritol 2,4-cyclodiphosphate synthase, EC 4.6.1.12
   2-phospho-4-(cytidine 5'-diphospho)-2-C-methyl-D-erythritol => 2-C-methyl-D-erythritol 2,4-cyclodiphosphate + CMP  (cytosol)
   Genes: WP_007622924.1

11. 2C-methyl-D-erythritol 2,4 cyclodiphosphate dehydratase
   2-C-methyl-D-erythritol 2,4-cyclodiphosphate + NADH => 1-hydroxy-2-methyl-2-(E)-butenyl 4-diphosphate + H2O + NAD+  (cytosol)
   Genes: WP_007623320.1 or WP_007625954.1

12. 1-hydroxy-2-methyl-2-(E)-butenyl 4-diphosphate reductase (dmpp), EC 1.17.1.2
   H+ + 1-hydroxy-2-methyl-2-(E)-butenyl 4-diphosphate + NADH => Dimethylallyl diphosphate + H2O + NAD+  (cytosol)
   Genes: WP_007618007.1 or WP_007618332.1

13. Dimethylallyltranstransferase, EC 2.5.1.1
   Dimethylallyl diphosphate + Isopentenyl diphosphate => Geranyl diphosphate + Diphosphate  (cytosol)
   Genes: WP_007615626.1

14. Geranyltranstransferase, EC 2.5.1.10
   Geranyl diphosphate + Isopentenyl diphosphate => Farnesyl diphosphate + Diphosphate  (cytosol)
   Genes: WP_007615626.1

15. Heme O synthase, EC 2.5.1.-
   Farnesyl diphosphate + H2O + Protoheme => Heme O + Diphosphate  (cytosol)
   Genes: WP_039988756.1

16. Octaprenyl pyrophosphate synthase, EC 2.5.1.90
   Farnesyl diphosphate + 5 Isopentenyl diphosphate => All-trans-Octaprenyl diphosphate + 5 Diphosphate  (cytosol)
   Genes: WP_039990055.1

17. 1,4-dihydroxy-2-naphthoate octaprenyltransferase
   1,4-Dihydroxy-2-naphthoate + All-trans-Octaprenyl diphosphate => 2-Demethylmenaquinone 8 + CO2 + H+ + Diphosphate  (cytosol)

18. S-adenosylmethione:2-demethylmenaquinone methyltransferase
   2-Demethylmenaquinone 8 + S-Adenosyl-L-methionine => S-Adenosyl-L-homocysteine + H+ + Menaquinone 8  (cytosol)
   Genes: WP_007621538.1 or WP_007623847.1 or WP_007625249.1

19. L-aspartate oxidase
   L-Aspartate + Menaquinone 8 => H+ + Iminoaspartate + Menaquinol 8  (cytosol)
   Genes: WP_007623370.1

20. Quinolinate synthase, EC 2.5.1.72
   Dihydroxyacetone phosphate + Iminoaspartate => 2 H2O + Phosphate + Quinolinate  (cytosol)
   Genes: WP_007622416.1

21. Nicotinate-nucleotide diphosphorylase (carboxylating), EC 2.4.2.19
   2 H+ + 5-Phospho-alpha-D-ribose 1-diphosphate + Quinolinate => CO2 + Nicotinate D-ribonucleotide + Diphosphate  (cytosol)
   Genes: WP_007616418.1

22. Hydroxybenzoate octaprenyltransferase, EC 2.5.1.39
   4-Hydroxybenzoate + All-trans-Octaprenyl diphosphate => 3-Octaprenyl-4-hydroxybenzoate + Diphosphate  (cytosol)
   Genes: WP_007625378.1

23. Octaprenyl-hydroxybenzoate decarboxylase, EC 4.1.1.98
   3-Octaprenyl-4-hydroxybenzoate + H+ => 2-Octaprenylphenol + CO2  (cytosol)

24. 2-Octaprenylphenol hydroxylase
   2-Octaprenylphenol + 0.5 O2 => 2-Octaprenyl-6-hydroxyphenol  (cytosol)
   Genes: WP_039990386.1

25. Undecaprenyl diphosphate synthase, EC 2.5.1, 2.5.1.31, 2.5.1.
   Farnesyl diphosphate + 8 Isopentenyl diphosphate => 8 Diphosphate + Undecaprenyl diphosphate  (cytosol)
   Genes: WP_007621231.1

26. 1-hydroxy-2-methyl-2-(E)-butenyl 4-diphosphate reductase (ipdp), EC 1.17.1.2
   H+ + 1-hydroxy-2-methyl-2-(E)-butenyl 4-diphosphate + NADH => H2O + Isopentenyl diphosphate + NAD+  (cytosol)
   Genes: WP_007618007.1 or WP_007618332.1

27. 2C-methyl-D-erythritol 2,4 cyclodiphosphate dehydratase
   2-C-methyl-D-erythritol 2,4-cyclodiphosphate + 2 Flavodoxin reduced + H+ => 2 Flavodoxin semi oxidized + 1-hydroxy-2-methyl-2-(E)-butenyl 4-diphosphate + H2O  (cytosol)
   Genes: (WP_007616576.1 and WP_007623320.1) or (WP_007621562.1 and WP_007623320.1)

28. Pyridoxine 5'-phosphate synthase
   1-deoxy-D-xylulose 5-phosphate + NAD+ + O-Phospho-4-hydroxy-L-threonine => CO2 + H+ + 2 H2O + NADH + Pyridoxine 5'-phosphate + Phosphate  (cytosol)
   Genes: WP_007624254.1 and WP_007624461.1

29. Pyridoxine 5'-phosphate oxidase, EC 1.4.3.5
   O2 + Pyridoxine 5'-phosphate => Hydrogen peroxide + Pyridoxal 5'-phosphate  (cytosol)
   Genes: WP_007619339.1 or WP_007623360.1

30. D-alanine transaminase
   D-Alanine + Pyridoxal 5'-phosphate => Pyridoxamine 5'-phosphate + Pyruvate  (cytosol)
   Genes: WP_007618199.1

31. Pyridoxamine 5'-phosphate oxidase, EC 1.4.3.5
   H2O + O2 + Pyridoxamine 5'-phosphate => Hydrogen peroxide + Ammonium + Pyridoxal 5'-phosphate  (cytosol)
   Genes: WP_007619339.1 or WP_007623360.1

32. Alanine transaminase
   L-Alanine + Pyridoxal 5'-phosphate => Pyridoxamine 5'-phosphate + Pyruvate  (cytosol)
   Genes: WP_007618199.1

33. Thiazole phosphate synthesis
   ATP + L-Cysteine + 1-deoxy-D-xylulose 5-phosphate + L-Tyrosine => 4-Methyl-5-(2-phosphoethyl)-thiazole + L-Alanine + AMP + CO2 + H+ + H2O + Diphosphate + 4-Hydroxy-benzyl alcohol  (cytosol)
   Genes: WP_007618188.1 or (WP_007617336.1 and WP_007617337.1 and WP_007617338.1 and WP_007617339.1 and WP_007621267.1 and WP_007624651.1)

34. Thiamine-phosphate diphosphorylase, EC 2.5.1.3
   2-Methyl-4-amino-5-hydroxymethylpyrimidine diphosphate + 4-Methyl-5-(2-phosphoethyl)-thiazole + H+ => Diphosphate + Thiamin monophosphate  (cytosol)
   Genes: WP_052151467.1

35. Thiamine-phosphate kinase, EC 2.7.4.16
   ATP + Thiamin monophosphate => ADP + Thiamine diphosphate  (cytosol)
   Genes: WP_007618188.1 or WP_007624651.1

36. Thiazole phosphate synthesis
   ATP + Dehydroglycine + 1-deoxy-D-xylulose 5-phosphate + H+ + IscS with bound sulfur + NADPH => 4-Methyl-5-(2-phosphoethyl)-thiazole + AMP + CO2 + 2 H2O + IscS sulfur acceptor protein + NADP+ + Diphosphate  (cytosol)
   Genes: WP_007617336.1 and WP_007617337.1 and WP_007617339.1 and WP_007621267.1 and WP_007624651.1

37. ISC Cysteine desulfuration
   L-Cysteine + IscS sulfur acceptor protein => L-Alanine + IscS with bound sulfur  (cytosol)
   Genes: WP_007621267.1 or WP_007622550.1

38. ISC [2Fe-2S] regeneration
   [2Fe-1S] desulfurated iron-sulfur cluster + IscS with bound sulfur + IscU scaffold protein => 4 H+ + IscS sulfur acceptor protein + IscU with bound [2Fe-2S] cluster  (cytosol)
   Genes: WP_007621265.1 and WP_007621267.1

39. ISC [2Fe-2S] Synthesis II
   FADH2 + 2 Fe2+ + 2 IscS with bound sulfur + IscU with bound [2Fe-2S] cluster => FAD + 6 H+ + 2 IscS sulfur acceptor protein + IscU with two bound [2Fe-2S] clusters  (cytosol)
   Genes: WP_007621265.1 and WP_007621267.1 and WP_007625026.1

40. ISC [4Fe-4S] Reduction
   FADH2 + 2 H+ + IscU with two bound [2Fe-2S] clusters => FAD + IscU with bound [4Fe-4S] cluster  (cytosol)
   Genes: WP_007621265.1

41. ISC [4Fe-4S] Transfer
   4 H+ + IscU with bound [4Fe-4S] cluster => [4Fe-4S] iron-sulfur cluster + IscU scaffold protein  (cytosol)
   Genes: WP_007621263.1 and WP_007621265.1

42. Lipoate synthase
   [4Fe-4S] iron-sulfur cluster + 2 S-Adenosyl-L-methionine + H+ + NAD+ + Octanoate (protein bound) => [2Fe-2S] iron-sulfur cluster + 2 5'-Deoxyadenosine + 2 Fe2+ + Lipoate (protein bound) + 2 L-Methionine + NADH  (cytosol)
   Genes: WP_007617504.1

43. Biotin synthase
   [2Fe-2S] iron-sulfur cluster + S-Adenosyl-L-methionine + Dethiobiotin => [2Fe-1S] desulfurated iron-sulfur cluster + Biotin + 5'-Deoxyadenosine + H+ + L-Methionine  (cytosol)
   Genes: WP_007626014.1

44. Biotin synthase, EC 2.8.1.6
   Dethiobiotin + 2 Sulfur <=> Biotin + Hydrogen sulfide  (cytosol)

45. 5'-deoxyadenosine nuclosidase
   5'-Deoxyadenosine + H2O => 5'-deoxyribose + Adenine  (cytosol)
   Genes: WP_007622612.1

46. Ferrochelatase, EC 4.99.1.1
   Fe2+ + Protoporphyrin => 2 H+ + Protoheme  (cytosol)
   Genes: WP_007619494.1

47. Sirohydrochlorin ferrochelatase, EC 4.99.1.4
   Fe2+ + Sirohydrochlorin => 3 H+ + Siroheme  (cytosol)
   Genes: WP_007619315.1 or WP_007625551.1

48. ISC [2Fe-2S] Transfer
   4 H+ + IscU with bound [2Fe-2S] cluster => [2Fe-2S] iron-sulfur cluster + IscU scaffold protein  (cytosol)
   Genes: WP_007621263.1 and WP_007621265.1

49. MoaD sulfuration (nadh, assumed)
   IscS with bound sulfur + MoaD Protein with bound AMP + NADH => AMP + IscS sulfur acceptor protein + MoaD Protein with thiocarboxylate + NAD+  (cytosol)
   Genes: WP_007616554.1 and WP_007621267.1

50. Molybdopterin synthase
   Cyclic pyranopterin monophosphate + Cu2+ + 2 MoaD Protein with thiocarboxylate => 5 H+ + 2 MoaD Protein with carboxylate + Molybdopterin  (cytosol)
   Genes: WP_007616554.1 and WP_007616557.1

51. Molybdopterin synthase sulfurylase
   ATP + H+ + MoaD Protein with carboxylate => MoaD Protein with bound AMP + Diphosphate  (cytosol)
   Genes: WP_007620026.1

52. Molybdopterin adenylyltransferase, EC 2.7.7.75
   ATP + H+ + Molybdopterin => Adenylated molybdopterin + Diphosphate  (cytosol)
   Genes: WP_007616552.1

53. Bis-molybdenum cofactor synthase
   Molybdenum cofactor + Adenylated molybdopterin => AMP + Bis-molybdenum cofactor + Cu2+  (cytosol)
   Genes: WP_039990466.1

54. Bis-molybdopterin guanine dinucleotide synthase (single GDP)
   Bis-molybdenum cofactor + GTP + H+ => Bis-molybdopterin mono-guanine dinucleotide + Diphosphate  (cytosol)
   Genes: WP_007616551.1

55. Bis-molybdopterin guanine dinucleotide synthase
   Bis-molybdopterin mono-guanine dinucleotide + GTP + H+ => Bis-molybdopterin guanine dinucleotide + Diphosphate  (cytosol)
   Genes: WP_007616551.1

56. Molybdenum cofactor synthase
   2 H+ + Molybdate + Adenylated molybdopterin => AMP + Cu2+ + H2O + Molybdenum cofactor  (cytosol)
   Genes: WP_039990466.1

57. Gamma-glutamylcysteine synthetase, EC 6.3.2.2
   ATP + L-Cysteine + L-Glutamate => ADP + Gamma-L-Glutamyl-L-cysteine + H+ + Phosphate  (cytosol)
   Genes: WP_007617405.1

58. Glutathione synthetase, EC 6.3.2.3
   ATP + Gamma-L-Glutamyl-L-cysteine + Glycine => ADP + Reduced glutathione + H+ + Phosphate  (cytosol)
   Genes: WP_007618433.1 or WP_007622167.1

59. Formaldehyde glutathione ligase (spontaneous), EC 4.4.1.22
   Formaldehyde + Reduced glutathione <=> Hydroxymethylglutathione  (cytosol)
   Genes: none (spontaneous)

60. Formaldehyde dehydrogenase, EC 1.1.1, 1.1.1.284
   Hydroxymethylglutathione + NAD+ <=> S-Formylglutathione + H+ + NADH  (cytosol)
   Genes: WP_007616835.1

61. S-Formylglutathione hydralase, EC 3.1.2.12
   S-Formylglutathione + H2O => Formate + Reduced glutathione + H+  (cytosol)
   Genes: WP_007616833.1 or WP_007624179.1

62. Glutathione oxidoreductase, EC 1.8.1.7
   Oxidized glutathione + H+ + NADPH <=> 2 Reduced glutathione + NADP+  (cytosol)
   Genes: WP_007625236.1

63. Glutamyl-tRNA synthetase, EC 6.1.1.24
   ATP + L-Glutamate + TRNA (Glu) => AMP + L-Glutamyl-tRNA(Glu) + Diphosphate  (cytosol)
   Genes: WP_007623536.1 or WP_039989333.1

64. Glutamyl-tRNA reductase, EC 1.2.1.70
   L-Glutamyl-tRNA(Glu) + H+ + NADPH => L-Glutamate 1-semialdehyde + NADP+ + TRNA (Glu)  (cytosol)
   Genes: WP_007626023.1

65. Glutamate-1-semialdehyde aminotransferase, EC 5.4.3.8
   L-Glutamate 1-semialdehyde <=> 5-Amino-4-oxopentanoate  (cytosol)
   Genes: WP_007622566.1 or WP_007625914.1

66. Porphobilinogen synthase, EC 4.2.1.24
   2 5-Amino-4-oxopentanoate => H+ + 2 H2O + Porphobilinogen  (cytosol)
   Genes: WP_007625272.1

67. Hydroxymethylbilane synthase, EC 4.3.1.8
   H2O + 4 Porphobilinogen => Hydroxymethylbilane + 4 Ammonium  (cytosol)
   Genes: WP_007625014.1

68. Uroporphyrinogen-III synthase, EC 4.2.1.75
   Hydroxymethylbilane => H2O + Uroporphyrinogen III  (cytosol)
   Genes: WP_007625013.1

69. Uroporphyrinogen methyltransferase, EC 2.1.1.107
   2 S-Adenosyl-L-methionine + Uroporphyrinogen III => 2 S-Adenosyl-L-homocysteine + Dihydrosirohydrochlorin + H+  (cytosol)
   Genes: WP_007619315.1 or WP_007625009.1 or WP_007625551.1

70. Sirohydrochlorin dehydrogenase (NAD), EC 1.3.1.76
   Dihydrosirohydrochlorin + NAD+ => H+ + NADH + Sirohydrochlorin  (cytosol)
   Genes: WP_007619315.1 or WP_007625551.1

71. Uroporphyrinogen decarboxylase (uroporphyrinogen III), EC 4.1.1.37
   4 H+ + Uroporphyrinogen III => 4 CO2 + Coproporphyrinogen III  (cytosol)
   Genes: WP_007621502.1

72. Coproporphyrinogen oxidase (O2 required), EC 1.3.3.3
   Coproporphyrinogen III + 2 H+ + O2 => 2 CO2 + 2 H2O + Protoporphyrinogen IX  (cytosol)
   Genes: WP_007615594.1

73. Protoporphyrinogen oxidase (aerobic), EC 1.3.3.4
   1.5 O2 + Protoporphyrinogen IX => 3 H2O + Protoporphyrin  (cytosol)
   Genes: WP_007622697.1 or WP_007626019.1

74. Oxygen Independent coproporphyrinogen-III oxidase, EC 1.3.99.22
   2 S-Adenosyl-L-methionine + Coproporphyrinogen III => 2 CO2 + 2 5'-Deoxyadenosine + 2 L-Methionine + Protoporphyrinogen IX  (cytosol)
   Genes: WP_007617742.1

75. O-Phospho-4-hydroxy-L-threonine:2-oxoglutarate aminotransferase, EC 2.6.1.52
   L-Glutamate + 2-Oxo-3-hydroxy-4-phosphobutanoate <=> 2-Oxoglutarate + O-Phospho-4-hydroxy-L-threonine  (cytosol)
   Genes: WP_007618010.1

76. 2-succinyl-5-enolpyruvyl-6-hydroxy-3-cyclohexene-1-carboxylate synthase, EC 2.2.1.9
   2-Oxoglutarate + H+ + Isochorismate => 2-succinyl-5-enolpyruvyl-6-hydroxy-3-cyclohexene-1-carboxylate + CO2  (cytosol)

77. 2-succinyl-6-hydroxy-2,4-cyclohexadiene 1-carboxylate synthase, EC 4.2.99.20
   2-succinyl-5-enolpyruvyl-6-hydroxy-3-cyclohexene-1-carboxylate => 2-Succinyl-6-hydroxy-2,4-cyclohexadiene-1-carboxylate + Pyruvate  (cytosol)
   Genes: WP_007616580.1

78. O-succinylbenzoate-CoA synthase, EC 4.2.1.113
   2-Succinyl-6-hydroxy-2,4-cyclohexadiene-1-carboxylate => H2O + O-Succinylbenzoate  (cytosol)
   Genes: WP_007619239.1

79. O-succinylbenzoate-CoA ligase, EC 6.2.1.26
   ATP + CoA + O-Succinylbenzoate => AMP + Diphosphate + O-Succinylbenzoyl-CoA  (cytosol)
   Genes: WP_007620668.1

80. Naphthoate synthase, EC 4.1.3.36
   O-Succinylbenzoyl-CoA => CoA + 1,4-Dihydroxy-2-naphthoate  (cytosol)
   Genes: WP_007622321.1

81. 4-Hydroxy-L-threonine synthase, EC 4.2.3.1
   H2O + O-Phospho-4-hydroxy-L-threonine => 4-Hydroxy-L-threonine + Phosphate  (cytosol)
   Genes: WP_007620806.1

82. 4-Hydroxy-L-threonine kinase, EC 2.7.1
   4-Hydroxy-L-threonine + ATP => ADP + H+ + O-Phospho-4-hydroxy-L-threonine  (cytosol)
   Genes: WP_007620808.1

83. S-adenosylmethione:2-demthylmenaquinole methyltransferase (menaquinone 8), EC 2.1.1.163
   2-Demethylmenaquinol 8 + S-Adenosyl-L-methionine => S-Adenosyl-L-homocysteine + H+ + Menaquinol 8  (cytosol)
   Genes: WP_007625249.1 or WP_039989325.1

84. 4-amino-2-methyl-5-phosphomethylpyrimidine synthetase
   5-amino-1-(5-phospho-D-ribosyl)imidazole + H2O => 4-Amino-2-methyl-5-phosphomethylpyrimidine + 2 Formate + 4 H+  (cytosol)
   Genes: WP_007617334.1

85. Phosphomethylpyrimidine kinase, EC 2.7.4.7
   4-Amino-2-methyl-5-phosphomethylpyrimidine + ATP => 2-Methyl-4-amino-5-hydroxymethylpyrimidine diphosphate + ADP  (cytosol)

86. 2-Methyl-4-amino-5-hydroxymethylpyrimidine diphosphatase
   2-Methyl-4-amino-5-hydroxymethylpyrimidine diphosphate + H2O => 4-Amino-2-methyl-5-phosphomethylpyrimidine + H+ + Phosphate  (cytosol)
   Genes: WP_007615766.1

87. 4-amino-2-methyl-5-phosphomethylpyrimidine synthetase
   5-amino-1-(5-phospho-D-ribosyl)imidazole + H2O + NAD+ => 4-Amino-2-methyl-5-phosphomethylpyrimidine + 2 Formate + 3 H+ + NADH  (cytosol)
   Genes: WP_007617334.1

88. Aspartate 1-decarboxylase, EC 4.1.1.15
   L-Aspartate + H+ => Beta-Alanine + CO2  (cytosol)
   Genes: WP_007619587.1

89. Pantothenate synthase, EC 6.3.2.1
   Beta-Alanine + ATP + (R)-Pantoate => AMP + H+ + (R)-Pantothenate + Diphosphate  (cytosol)
   Genes: WP_007619585.1

90. Pantothenate kinase, EC 2.7.1.33
   ATP + (R)-Pantothenate => D-4'-Phosphopantothenate + ADP + H+  (cytosol)
   Genes: WP_007621647.1

91. Phosphopantothenate-cysteine ligase, EC 6.3.2.5
   D-4'-Phosphopantothenate + CTP + L-Cysteine => N-((R)-4-Phosphopantothenoyl)-L-cysteine + CMP + H+ + Diphosphate  (cytosol)
   Genes: WP_007625408.1

92. Phosphopantothenoylcysteine decarboxylase, EC 4.1.1.36
   N-((R)-4-Phosphopantothenoyl)-L-cysteine + H+ => CO2 + Pantetheine 4'-phosphate  (cytosol)
   Genes: WP_007625408.1

93. Pantetheine-phosphate adenylyltransferase, EC 2.7.7.3
   ATP + H+ + Pantetheine 4'-phosphate => Dephospho-CoA + Diphosphate  (cytosol)
   Genes: WP_007625396.1

94. Dephospho-CoA kinase, EC 2.7.1.24
   ATP + Dephospho-CoA => ADP + CoA + H+  (cytosol)
   Genes: WP_039989846.1

95. L-aspartate oxidase
   L-Aspartate + Ubiquinone-8 => H+ + Iminoaspartate + Ubiquinol-8  (cytosol)
   Genes: WP_007623370.1

96. L-aspartate oxidase, EC 1.5.99
   L-Aspartate + Fumarate => H+ + Iminoaspartate + Succinate  (cytosol)
   Genes: WP_007623370.1

97. L-aspartate oxidase, EC 1.4.3.16
   L-Aspartate + O2 => H+ + Hydrogen peroxide + Iminoaspartate  (cytosol)
   Genes: WP_007623370.1

98. Biotin synthase (ala-L producing)
   L-Cysteine + Dethiobiotin => L-Alanine + Biotin + 2 H+  (cytosol)
   Genes: WP_007626014.1

99. Biotin synthase, EC 2.8.1.6
   S-Adenosyl-L-methionine + Dethiobiotin + Sulfur => Biotin + 5'-Deoxyadenosine + H+ + L-Methionine  (cytosol)
   Genes: WP_007626014.1

100. Cobinamide adenyltransferase, EC 2.5.1.17
   ATP + Cobinamide + H+ <=> Adenosyl cobinamide + Inorganic triphosphate  (cytosol)
   Genes: WP_007624630.1

101. Cob(I)alamin adenosyltransferase, EC 2.5.1.17
   ATP + Cob(I)alamin + H+ <=> Adenosylcobalamin + Inorganic triphosphate  (cytosol)
   Genes: WP_007624630.1

102. Cobinamide adenyltransferase
   ATP + Cobinamide + H2O => Adenosyl cobinamide + Phosphate + Diphosphate  (cytosol)
   Genes: WP_007624630.1

103. Cob(I)alamin adenosyltransferase, EC 2.5.1.17
   ATP + Cob(I)alamin + H2O => Adenosylcobalamin + Phosphate + Diphosphate  (cytosol)
   Genes: WP_007624630.1

104. Chorismate pyruvate lyase, EC 4.1.3.40
   Chorismate => 4-Hydroxybenzoate + Pyruvate  (cytosol)
   Genes: WP_007625379.1

105. Cyclic pyranopterin monophosphate synthase, EC 4.1.99.18
   GTP + H2O => Cyclic pyranopterin monophosphate + Diphosphate  (cytosol)
   Genes: WP_007616550.1 and WP_007616553.1

106. 3,4-Dihydroxy-2-butanone-4-phosphate synthase, EC 4.1.99.12
   D-Ribulose 5-phosphate => 3,4-dihydroxy-2-butanone 4-phosphate + Formate + H+  (cytosol)
   Genes: WP_007618193.1 or WP_007621973.1

107. Riboflavin synthase, EC 2.5.1.78
   4-(1-D-Ribitylamino)-5-aminouracil + 3,4-dihydroxy-2-butanone 4-phosphate => 6,7-Dimethyl-8-(1-D-ribityl)lumazine + 2 H2O + Phosphate  (cytosol)
   Genes: WP_007618191.1

108. Riboflavin synthase, EC 2.5.1.9
   2 6,7-Dimethyl-8-(1-D-ribityl)lumazine => 4-(1-D-Ribitylamino)-5-aminouracil + Riboflavin  (cytosol)
   Genes: WP_007618194.1

109. Flavin reductase, EC 1.5.1.41
   H+ + NADPH + Riboflavin => NADP+ + Reduced riboflavin  (cytosol)
   Genes: WP_007625710.1 or (WP_007621616.1 and WP_007621617.1)

110. Flavin reductase (NAD), EC 1.5.1.41
   H+ + NADH + Riboflavin => NAD+ + Reduced riboflavin  (cytosol)
   Genes: WP_007625710.1

111. Riboflavin kinase, EC 2.7.1.26
   ATP + Riboflavin => ADP + FMN + H+  (cytosol)
   Genes: WP_007618339.1

112. FMN adenylyltransferase, EC 2.7.7.2
   ATP + FMN + H+ => FAD + Diphosphate  (cytosol)
   Genes: WP_007618339.1

113. FMN reductase, EC 1.5.1.42
   FMN + H+ + NADH => Reduced FMN + NAD+  (cytosol)
   Genes: WP_007623236.1 or WP_007625710.1

114. FMN reductase, EC 1.5.1.39
   FMN + H+ + NADPH => Reduced FMN + NADP+  (cytosol)
   Genes: WP_007625710.1 or (WP_007621616.1 and WP_007621617.1)

115. Erythrose 4-phosphate dehydrogenase, EC 1.2.1.72
   D-Erythrose 4-phosphate + H2O + NAD+ <=> 4-Phospho-D-erythronate + 2 H+ + NADH  (cytosol)
   Genes: WP_007619056.1 or WP_007621889.1

116. Erythronate 4-phosphate (4per) dehydrogenase, EC 1.1.1.290
   4-Phospho-D-erythronate + NAD+ <=> H+ + NADH + 2-Oxo-3-hydroxy-4-phosphobutanoate  (cytosol)
   Genes: WP_007616379.1

117. FAD reductase, EC 1.5.1.45
   FAD + H+ + NADH => FADH2 + NAD+  (cytosol)
   Genes: WP_007625710.1

118. FAD reductase, EC 1.5.1.45
   FAD + H+ + NADPH => FADH2 + NADP+  (cytosol)
   Genes: WP_007621616.1 and WP_007621617.1

119. Fe(III) reduction
   FADH2 + 2 Fe3+ => FAD + 2 Fe2+ + 2 H+  (cytosol)
   Genes: WP_007625710.1

120. GDP diphosphokinase, EC 2.7.6.5
   ATP + GDP => AMP + H+ + Guanosine 3',5'-bis(diphosphate)  (cytosol)
   Genes: WP_007624256.1 or WP_007625031.1

121. Guanosine-3',5'-bis(diphosphate) 3'-diphosphatase, EC 3.1.7.2
   H2O + Guanosine 3',5'-bis(diphosphate) => GDP + Diphosphate  (cytosol)
   Genes: WP_007625031.1

122. Glutathione hydralase (periplasmic), EC 3.4.19, 3.4.19.13
   Reduced glutathione + H2O => Cys-Gly + L-Glutamate  (periplasm)
   Genes: WP_007617484.1

123. GTP cyclohydrolase I, EC 3.5.4.16
   GTP + H2O => 2-Amino-4-hydroxy-6-(erythro-1,2,3-trihydroxypropyl)dihydropteridine triphosphate + Formate + H+  (cytosol)
   Genes: WP_007622693.1

124. Dihydroneopterin triphosphate pyrophosphatase, EC 3.6.1.67
   2-Amino-4-hydroxy-6-(erythro-1,2,3-trihydroxypropyl)dihydropteridine triphosphate + H2O => Dihydroneopterin monophosphate + H+ + Diphosphate  (cytosol)
   Genes: WP_007621589.1 or WP_007622937.1 or WP_007624400.1 or WP_039989464.1 or WP_085948791.1

125. Dihydroneopterin monophosphate dephosphorylase, EC 3.6.1.-
   Dihydroneopterin monophosphate + H2O => Dihydroneopterin + Phosphate  (cytosol)
   Genes: WP_007621589.1 or WP_007622937.1 or WP_007624204.1 or WP_039989464.1

126. Dihydroneopterin aldolase reversible, EC 4.1.2.25
   Dihydroneopterin <=> 6-hydroxymethyl dihydropterin + Glycolaldehyde  (cytosol)
   Genes: WP_007624545.1

127. 6-hydroxymethyl-dihydropterin pyrophosphokinase, EC 2.7.6.3
   6-hydroxymethyl dihydropterin + ATP => 6-hydroxymethyl-dihydropterin pyrophosphate + AMP + H+  (cytosol)
   Genes: WP_007619583.1

128. GTP cyclohydrolase II (25drapp), EC 3.5.4.25
   GTP + 3 H2O => 2,5-Diamino-6-(ribosylamino)-4-(3H)-pyrimidinone 5'-phosphate + Formate + 2 H+ + Diphosphate  (cytosol)
   Genes: WP_007622572.1

129. Diaminohydroxyphosphoribosylaminopryrimidine deaminase (25drapp), EC 3.5.4.26
   2,5-Diamino-6-(ribosylamino)-4-(3H)-pyrimidinone 5'-phosphate + H+ + H2O => 5-Amino-6-(5'-phosphoribosylamino)uracil + Ammonium  (cytosol)
   Genes: WP_007618195.1

130. 5-amino-6-(5-phosphoribosylamino)uracil reductase, EC 1.1.1.193
   5-Amino-6-(5'-phosphoribosylamino)uracil + H+ + NADPH => 5-Amino-6-(5'-phosphoribitylamino)uracil + NADP+  (cytosol)
   Genes: WP_007618195.1

131. Pyrimidine phosphatase, EC 3.1.3.-
   5-Amino-6-(5'-phosphoribitylamino)uracil + H2O => 4-(1-D-Ribitylamino)-5-aminouracil + Phosphate  (cytosol)

132. GTP diphosphokinase, EC 2.7.6.5
   ATP + GTP => AMP + Guanosine 3'-diphosphate 5'-triphosphate + H+  (cytosol)
   Genes: WP_007624256.1

133. Guanosine 3'-diphosphate 5'-triphosphate 3'-diphosphatase, EC 3.1.7.2
   Guanosine 3'-diphosphate 5'-triphosphate + H2O => GTP + Diphosphate  (cytosol)
   Genes: WP_007625031.1

134. Guanosine-5'-triphosphate,3'-diphosphate diphosphatase, EC 3.6.1.40
   Guanosine 3'-diphosphate 5'-triphosphate + H2O => H+ + Phosphate + Guanosine 3',5'-bis(diphosphate)  (cytosol)
   Genes: WP_007617838.1 or WP_007625273.1

135. Hydroxymethylpyrimidine kinase (ATP), EC 2.7.1.49
   4-Amino-5-hydroxymethyl-2-methylpyrimidine + ATP => 4-Amino-2-methyl-5-phosphomethylpyrimidine + ADP + H+  (cytosol)
   Genes: WP_007616455.1

136. Isochorismate synthase, EC 5.4.4.2
   Chorismate <=> Isochorismate  (cytosol)

137. Lipoyl(octanoyl) transferase
   H+ + Octanoyl-ACP (n-C8:0ACP) => Acyl carrier protein + Octanoate (protein bound)  (cytosol)
   Genes: WP_007617506.1

138. 3-methyl-2-oxobutanoate hydroxymethyltransferase, EC 2.1.2.11
   3-Methyl-2-oxobutanoate + H2O + 5,10-Methylenetetrahydrofolate => 2-Dehydropantoate + 5,6,7,8-Tetrahydrofolate  (cytosol)
   Genes: WP_007619584.1

139. 2-dehydropantoate 2-reductase, EC 1.1.1.169
   2-Dehydropantoate + H+ + NADPH => NADP+ + (R)-Pantoate  (cytosol)
   Genes: WP_007616445.1 or WP_007617343.1 or WP_007617402.1 or WP_007618730.1

140. NAD diphosphatase, EC 3.6.1.9
   H2O + NAD+ => AMP + 2 H+ + NMN  (cytosol)
   Genes: WP_007616461.1 or WP_007621503.1

141. Nicotinamide-nucleotide adenylyltransferase, EC 2.7.7.18
   ATP + H+ + NMN => NAD+ + Diphosphate  (cytosol)
   Genes: WP_007617546.1 or WP_007620823.1

142. NAD kinase, EC 2.7.1.23
   ATP + NAD+ => ADP + H+ + NADP+  (cytosol)
   Genes: WP_007615800.1

143. NAD synthase (nh3), EC 6.3.1.5
   ATP + Deamino-NAD+ + Ammonium => AMP + H+ + NAD+ + Diphosphate  (cytosol)
   Genes: WP_007616760.1

144. Nmn hydrolysis, EC 3.1.3.5
   H2O + NMN => Phosphate + N Ribosylnicotinamide C11H15N2O5  (extracellular space)
   Genes: WP_007621617.1

145. Ribosylnicotinamide kinase, EC 2.7.1.22
   ATP + N Ribosylnicotinamide C11H15N2O5 => ADP + H+ + NMN  (cytosol)

146. Tyrosine lyase, EC 4.1.99.19
   S-Adenosyl-L-methionine + NADPH + L-Tyrosine => P-Cresol + 5'-Deoxyadenosine + Dehydroglycine + H+ + L-Methionine + NADP+  (cytosol)
   Genes: WP_007617338.1